# Glycerophospholipid metabolism - Perca fluviatilis (European perch)
KEGG pathway pflt00564
Organism: Perca fluviatilis (European perch) (Eukaryotes > Animals > Fishes > other Teleostei)
Genes are placed on KEGG's reference pathway by orthology. The organism may not use every step.
Only part of this genome's gene assignments is listed here.
Class: Metabolism > Lipid metabolism

## Phosphatidylcholine (PC) biosynthesis, choline => PC (module M00090, complete in this genome)
1) Choline => Choline phosphate. ATP + Choline <=> ADP + Choline phosphate (R01021, EC 2.7.1.32). Catalysed by choline/ethanolamine kinase: chka (120563628), chkb (120563651).
2) Choline phosphate => CDP-choline. CTP + Choline phosphate <=> Diphosphate + CDP-choline (R01890, EC 2.7.7.15). Catalysed by choline-phosphate cytidylyltransferase: 120544344, 120552226, pcyt1aa (120568083).
3) CDP-choline => Phosphatidylcholine. CDP-choline + 1,2-Diacyl-sn-glycerol <=> CMP + Phosphatidylcholine (R01321, EC 2.7.8.2). Catalysed by choline/ethanolamine phosphotransferase: cept1b (120558108).

## Phosphatidylethanolamine (PE) biosynthesis, ethanolamine => PE (module M00092, complete in this genome)
1) Ethanolamine => Ethanolamine phosphate. ATP + Ethanolamine <=> ADP + Ethanolamine phosphate (R01468, EC 2.7.1.82). Catalysed by ethanolamine kinase: etnk1 (120553044), etnk2 (120557554); choline/ethanolamine kinase: chka, chkb.
2) Ethanolamine phosphate => CDP-ethanolamine. CTP + Ethanolamine phosphate <=> Diphosphate + CDP-ethanolamine (R02038, EC 2.7.7.14). Catalysed by ethanolamine-phosphate cytidylyltransferase: pcyt2 (120556120), 120575491.
3) CDP-ethanolamine => Phosphatidylethanolamine. CDP-ethanolamine + 1,2-Diacyl-sn-glycerol <=> CMP + Phosphatidylethanolamine (R02057, EC 2.7.8.1). Catalysed by choline/ethanolamine phosphotransferase: cept1b.

## Further reactions
  Choline => Acetylcholine. Acetyl-CoA + Choline <=> CoA + Acetylcholine (R01023, EC 2.3.1.6). Catalysed by choline O-acetyltransferase: chata (120548514), 120551792.
  Acetylcholine => Choline. Acetylcholine + H2O <=> Choline + Acetate (R01026, EC 3.1.1.7). Catalysed by acetylcholinesterase: ache (120573580).
  Choline phosphate => Choline. Choline phosphate + H2O <=> Choline + Orthophosphate (R06871, EC 3.1.3.75). Catalysed by phosphoethanolamine/phosphocholine phosphatase: phospho1 (120575426).
  Phosphatidylcholine => Phosphatidate. Phosphatidylcholine + H2O <=> Phosphatidate + Choline (R01310, EC 3.1.4.4). Catalysed by phospholipase D1/2: pld2 (120544190), pld1a (120549363), pld1b (120552484); phospholipase D3/4: pld3 (120545560).
  Phosphatidate => 1,2-Diacyl-sn-glycerol. Phosphatidate + H2O <=> 1,2-Diacyl-sn-glycerol + Orthophosphate (R02239, EC 3.1.3.4). Catalysed by phospholipid phosphatase: plpp1a (120545994), plpp2a (120549264), 120561162, plpp2b (120565511), plpp3 (120566004), 120568033, ppap2d (120574535); phosphatidate phosphatase LPIN: lpin1b (120546727), 120552316, lpin1a (120555633), lpin2 (120568754); diacylglycerol diphosphate phosphatase / phosphatidate phosphatase: plpp4 (120548512), plpp5 (120560967).
  1,2-Diacyl-sn-glycerol => Phosphatidate. ATP + 1,2-Diacyl-sn-glycerol <=> ADP + Phosphatidate (R02240, EC 2.7.1.107). Catalysed by diacylglycerol kinase (ATP): 120544569, dgki (120553309), dgkab (120557936), dgkaa (120558949), dgke (120567594), dgkg (120569606), dgkh (120569886), si:dkey-172j4.3 (120572723).
  Phosphatidylcholine => 1-Acyl-sn-glycero-3-phosphocholine. Phosphatidylcholine + H2O <=> 1-Acyl-sn-glycero-3-phosphocholine + Fatty acid (R01315, EC 3.1.1.4). Catalysed by secretory phospholipase A2: pla2g12a (120568046); phospholipase B1, membrane-associated: si:dkey-177p2.18 (120546356); cytosolic phospholipase A2: pla2g4ab (120565626); calcium-independent phospholipase A2: pla2g6 (120552260).
  1-Acyl-sn-glycero-3-phosphocholine => Phosphatidylcholine. Acyl-CoA + 1-Acyl-sn-glycero-3-phosphocholine <=> CoA + Phosphatidylcholine (R01318, EC 2.3.1.23). Catalysed by lysophospholipid acyltransferase: lpcat4 (120573668); lysophospholipid acyltransferase 5: lpcat3 (120562854).
  1-Acyl-sn-glycero-3-phosphocholine => sn-Glycero-3-phosphocholine. 1-Acyl-sn-glycero-3-phosphocholine + H2O <=> sn-Glycero-3-phosphocholine + Fatty acid (R02746, EC 3.1.1.5). Catalysed by lysophospholipase III: pla2g15 (120564226); phospholipase B1, membrane-associated: si:dkey-177p2.18; lysophospholipid hydrolase: pnpla7a (120545201), pnpla6 (120548607), pnpla7b (120560169).
  sn-Glycero-3-phosphocholine => sn-Glycerol 3-phosphate + Choline. sn-Glycero-3-phosphocholine + H2O <=> Choline + sn-Glycerol 3-phosphate (R01030, EC 3.1.4.2). Catalysed by glycerophosphocholine phosphodiesterase: gdpd5b (120551411).
  sn-Glycerol 3-phosphate <=> Glycerone phosphate. sn-Glycerol 3-phosphate + NAD+ <=> Glycerone phosphate + NADH + H+ (R00842, EC 1.1.1.8). Catalysed by glycerol-3-phosphate dehydrogenase (NAD+): gpd1c (120554432), 120557580, 120559695, gpd1l (120562925).
  Glycerone phosphate => Acylglycerone phosphate. Acyl-CoA + Glycerone phosphate <=> CoA + Acylglycerone phosphate (R01013, EC 2.3.1.42). Catalysed by glyceronephosphate O-acyltransferase: gnpat (120546485), gnpat2 (120546728).
  1-Acyl-sn-glycerol 3-phosphate => Phosphatidate. Phosphatidate + CoA <=> 1-Acyl-sn-glycerol 3-phosphate + Acyl-CoA (R02241, EC 2.3.1.51). Catalysed by lysocardiolipin and lysophospholipid acyltransferase: lclat1 (120549266); lysophosphatidic acid acyltransferase / lysophosphatidylinositol acyltransferase: agpat4 (120548020), agpat3 (120570466); lysophosphatidiate acyltransferase: agpat5 (120548582).
  sn-Glycerol 3-phosphate <=> Glycerone phosphate. sn-Glycerol 3-phosphate + FAD <=> Glycerone phosphate + FADH2 (R00848, EC 1.1.5.3). Catalysed by glycerol-3-phosphate dehydrogenase: gpd2 (120554396).
  sn-Glycerol 3-phosphate => 1-Acyl-sn-glycerol 3-phosphate. sn-Glycerol 3-phosphate + Acyl-CoA <=> 1-Acyl-sn-glycerol 3-phosphate + CoA (R00851, EC 2.3.1.15). Catalysed by glycerol-3-phosphate O-acyltransferase 1/2: gpam (120551481).
  2-Acyl-sn-glycero-3-phosphocholine => sn-Glycero-3-phosphocholine. 2-Acyl-sn-glycero-3-phosphocholine + H2O <=> sn-Glycero-3-phosphocholine + Fatty acid (R02747, EC 3.1.1.5). Catalysed by lysophospholipase II: lypla2 (120570914); phospholipase B1, membrane-associated: si:dkey-177p2.18; lysophospholipid hydrolase: pnpla7a, pnpla6, pnpla7b.
  Phosphatidylethanolamine => Phosphatidate. Phosphatidylethanolamine + H2O <=> Ethanolamine + Phosphatidate (R02051, EC 3.1.4.4). Catalysed by phospholipase D1/2: pld2, pld1a, pld1b; phospholipase D3/4: pld3.
  Phosphatidylethanolamine => Ethanolamine phosphate + 1,2-Diacyl-sn-glycerol. Phosphatidylethanolamine + H2O <=> 1,2-Diacyl-sn-glycerol + Ethanolamine phosphate (R02052, EC 3.1.4.62). Catalysed by sphingomyelin synthase / ceramide phosphoethanolamine synthase / phosphatidylethanolamine phospholipase C: zgc:91976 (120547790), sgms2a (120562470); ceramide phosphoethanolamine synthase / phosphatidylethanolamine phospholipase C: 120550678.
  Ethanolamine phosphate => Ethanolamine. Ethanolamine phosphate + H2O <=> Ethanolamine + Orthophosphate (R06870, EC 3.1.3.75). Catalysed by phosphoethanolamine/phosphocholine phosphatase: phospho1.
  Phosphatidylethanolamine => 1-Acyl-sn-glycero-3-phosphoethanolamine. Phosphatidylethanolamine + H2O <=> 1-Acyl-sn-glycero-3-phosphoethanolamine + Fatty acid (R02053, EC 3.1.1.4). Catalysed by secretory phospholipase A2: pla2g12a; phospholipase B1, membrane-associated: si:dkey-177p2.18; cytosolic phospholipase A2: pla2g4ab; calcium-independent phospholipase A2: pla2g6.
  1-Acyl-sn-glycero-3-phosphoethanolamine => sn-Glycero-3-phosphoethanolamine. 1-Acyl-sn-glycero-3-phosphoethanolamine + H2O <=> Fatty acid + sn-Glycero-3-phosphoethanolamine (R03416, EC 3.1.1.5). Catalysed by phospholipase B1, membrane-associated: si:dkey-177p2.18; lysophospholipid hydrolase: pnpla7a, pnpla6, pnpla7b.
  sn-Glycero-3-phosphoethanolamine => Ethanolamine + sn-Glycerol 3-phosphate. sn-Glycero-3-phosphoethanolamine + H2O <=> Ethanolamine + sn-Glycerol 3-phosphate (R01470, EC 3.1.4.2). Catalysed by glycerophosphocholine phosphodiesterase: gdpd5b.
  1-Acyl-sn-glycero-3-phosphoethanolamine => Phosphatidylethanolamine. Phosphatidylethanolamine + CoA <=> 1-Acyl-sn-glycero-3-phosphoethanolamine + Acyl-CoA (R04480, EC 2.3.1.23). Catalysed by lysophospholipid acyltransferase: lpcat4; lysophospholipid acyltransferase 5: lpcat3.
  2-Acyl-sn-glycero-3-phosphoethanolamine => sn-Glycero-3-phosphoethanolamine. 2-Acyl-sn-glycero-3-phosphoethanolamine + H2O <=> Fatty acid + sn-Glycero-3-phosphoethanolamine (R03417, EC 3.1.1.5). Catalysed by lysophospholipase II: lypla2; phospholipase B1, membrane-associated: si:dkey-177p2.18; lysophospholipid hydrolase: pnpla7a, pnpla6, pnpla7b.
  Phosphatidylethanolamine => Phosphatidylserine. Phosphatidylethanolamine + L-Serine <=> Phosphatidylserine + Ethanolamine (R07376, EC 2.7.8.29). Catalysed by phosphatidylserine synthase 2: ptdss2 (120564745).
  CDP-diacylglycerol => Phosphatidylglycerophosphate. CDP-diacylglycerol + sn-Glycerol 3-phosphate <=> CMP + Phosphatidylglycerophosphate (R01801, EC 2.7.8.5). Catalysed by CDP-diacylglycerol---glycerol-3-phosphate 3-phosphatidyltransferase: 120551235.
  Monolysocardiolipin => Cardiolipin. Acyl-CoA + Monolysocardiolipin <=> CoA + Cardiolipin (R09037, EC 2.3.1.-). Catalysed by lysocardiolipin and lysophospholipid acyltransferase: lclat1.
  CDP-diacylglycerol => 1-Phosphatidyl-D-myo-inositol. CDP-diacylglycerol + myo-Inositol <=> CMP + 1-Phosphatidyl-D-myo-inositol (R01802, EC 2.7.8.11). Catalysed by CDP-diacylglycerol--inositol 3-phosphatidyltransferase: cdipt (120573838).
  1-Acylglycerophosphoinositol => 1-Phosphatidyl-D-myo-inositol. Acyl-CoA + 1-Acylglycerophosphoinositol <=> CoA + 1-Phosphatidyl-D-myo-inositol (R09034, EC 2.3.1.-). Catalysed by lysocardiolipin and lysophospholipid acyltransferase: lclat1; lysophospholipid acyltransferase 7: mboat7 (120562599); lysophosphatidic acid acyltransferase / lysophosphatidylinositol acyltransferase: agpat4, agpat3.
  1-Acyl-sn-glycero-3-phosphoserine => Phosphatidylserine. Acyl-CoA + 1-Acyl-sn-glycero-3-phosphoserine <=> CoA + Phosphatidylserine (R09035, EC 2.3.1.-). Catalysed by lysophospholipid acyltransferase: lpcat4; lysophospholipid acyltransferase 5: lpcat3.
  1-Acyl-sn-glycero-3-phosphoglycerol => Phosphatidylglycerol. Acyl-CoA + 1-Acyl-sn-glycero-3-phosphoglycerol <=> CoA + Phosphatidylglycerol (R09036, EC 2.3.1.-). Catalysed by lysophospholipid acyltransferase: lpcat4; lysocardiolipin and lysophospholipid acyltransferase: lclat1; lysophosphatidylglycerol acyltransferase 1: lpgat1 (120546422).

## Modules complete in this genome
  Phosphatidylcholine (PC) biosynthesis, choline => PC (M00090)
  Phosphatidylethanolamine (PE) biosynthesis, ethanolamine => PE (M00092)
